# Photosynthesis > photorespiration > hydroxypyruvate reductase activities > peroxisomal hydroxypyruvate reductase (HPR1)

Organism: Tripterygium wilfordii
Source: MapMan bin assignment (PLAZA 5.0)

Genes assigned to this bin (1):
- TWI79G0672

Identifier: 1.3.6.1
Parent bin: Photosynthesis > photorespiration > hydroxypyruvate reductase activities
